L-methionine biosynthesis via de novo pathway in Undibacter mobilis

Class: Amino-acid biosynthesis. Proteins placed by automatic annotation (unreviewed entries).

Sub-pathway: L-homocysteine from O-succinyl-L-homoserine
Step 1 of 1. Genes: metZ (DXH78_02485, A0A371B7J3)
  O-succinyl-L-homoserine + hydrogen sulfide = L-homocysteine + succinate [RHEA:27826]

Sub-pathway: L-homoserine from L-aspartate
Step 1 of 3: aspartate kinase (EC 2.7.2.4). Genes: DXH78_04055 (A0A371B8X4)
  L-aspartate + ATP = 4-phospho-L-aspartate + ADP [RHEA:23776]
Step 2 of 3: aspartate-semialdehyde dehydrogenase (EC 1.2.1.11). Genes: asd (DXH78_06140, A0A371B9B5)
  L-aspartate 4-semialdehyde + phosphate + NADP(+) = 4-phospho-L-aspartate + NADPH + H(+) [RHEA:24284]

Sub-pathway: L-methionine from L-homocysteine (MetH route)
Step 1 of 1: methionine synthase (EC 2.1.1.13). Genes: DXH78_09950 (A0A371BE01)
  (6S)-5-methyl-5,6,7,8-tetrahydrofolate + L-homocysteine = (6S)-5,6,7,8-tetrahydrofolate + L-methionine [RHEA:11172]

Sub-pathway: O-acetyl-L-homoserine from L-homoserine
Step 1 of 1: homoserine O-acetyltransferase (EC 2.3.1.31). Genes: metXA (DXH78_02295, A0A371BDK5)
  L-homoserine + acetyl-CoA = O-acetyl-L-homoserine + CoA [RHEA:13701]

Not placed at a step:
Other members. Genes: DXH78_14055 (A0A371BDA9)
